MapMan bin: Multi-process regulation > ROP-GTPase regulatory system
Species: Zea mays
Database: MapMan bin assignment (MapMan store resource 537)
Identifier: 27.5
Parent bin: Multi-process regulation
Child terms with annotated genes: Multi-process regulation > ROP-GTPase regulatory system > small GTPase (ROP) (6); Multi-process regulation > ROP-GTPase regulatory system > RopGAP GTPase-activating activities (24); Multi-process regulation > ROP-GTPase regulatory system > RopGEF guanine nucleotide exchange factor activities (25); Multi-process regulation > ROP-GTPase regulatory system > guanine nucleotide dissociation inhibitor (RopGDI) (4); Multi-process regulation > ROP-GTPase regulatory system > ROP GTPase effector activities (42); Multi-process regulation > ROP-GTPase regulatory system > interactive protein kinase of ROP-GTPase activity (RBK/RRK) (5)

Multi-process regulation > ROP-GTPase regulatory system > small GTPase (ROP) (6):
- LOC100216930 (uncharacterized LOC100216930)
- LOC542017 (rop6 protein)
- LOC542094 (Rho-related protein from plants 9)
- LOC542503 (Rho-related protein from plants 7)
- LOC542739 (Rho-related protein from plants 4)
- LOC542758 (Rho-related protein from plants 5)

Multi-process regulation > ROP-GTPase regulatory system > RopGAP GTPase-activating activities (24):
LOC100194213 LOC100217254 LOC100279404 LOC100279773 LOC100281414 LOC100282297 LOC100284449 LOC100284822 LOC100381961 LOC100382347 LOC100383135 LOC103626266 LOC103629369 LOC103633525 LOC103633789 LOC103636622 LOC103638184 LOC103638288 LOC103643226 LOC103650696 LOC103654648 Zm00001d020760 Zm00001d021608 Zm00001d024361

Multi-process regulation > ROP-GTPase regulatory system > RopGEF guanine nucleotide exchange factor activities (25):
- LOC103651184 (rop guanine nucleotide exchange factor 9)
- LOC100280417 (Rop guanine nucleotide exchange factor 14)
- LOC100191505 (uncharacterized LOC100191505)
- LOC100274290 (uncharacterized LOC100274290)
- LOC100191433 (uncharacterized LOC100191433)
- LOC103626931 (rop guanine nucleotide exchange factor 10)
- Zm00001d023356
- Zm00001d049679
- LOC100382507 (Rop guanine nucleotide exchange factor 2)
- LOC100194277 (uncharacterized LOC100194277)
- LOC100281770 (pollen-specific kinase partner protein)
- LOC100286185 (PH domain containing protein)
- Zm00001d047899
- LOC103639174 (guanine nucleotide exchange factor SPIKE 1)
- LOC100279236 (uncharacterized LOC100279236)
- LOC100284752 (uncharacterized LOC100284752)
- LOC100285947 (pollen-specific kinase partner protein)
- LOC100273928 (uncharacterized LOC100273928)
- LOC100216854 (uncharacterized LOC100216854)
- Zm00001d012691
- LOC100193109 (uncharacterized LOC100193109)
- Zm00001d037119
- LOC100191669 (pollen-specific kinase partner protein)
- LOC103633172 (rop guanine nucleotide exchange factor 3)
- LOC100192518 (uncharacterized LOC100192518)

Multi-process regulation > ROP-GTPase regulatory system > guanine nucleotide dissociation inhibitor (RopGDI) (4):
LOC100217248, LOC100283410, LOC100285962, LOC103654010

Multi-process regulation > ROP-GTPase regulatory system > ROP GTPase effector activities (42):
- LOC100274958 (uncharacterized LOC100274958)
- LOC100275600 (uncharacterized LOC100275600)
- LOC100275681 (uncharacterized LOC100275681)
- LOC100277220 (uncharacterized LOC100277220)
- LOC100277866 (uncharacterized LOC100277866)
- LOC100279315 (uncharacterized LOC100279315)
- LOC100279467 (uncharacterized LOC100279467)
- LOC100281859 (uncharacterized 100281859)
- LOC100283977 (uncharacterized 100283977)
- LOC100284476 (uncharacterized LOC100284476)
- LOC100285272 (uncharacterized LOC100285272)
- LOC100285421 (Wiscott-Aldrich syndrome, C-terminal)
- LOC100285765 (uncharacterized LOC100285765)
- LOC100383524 (uncharacterized LOC100383524)
- LOC100502405 (uncharacterized LOC100502405)
- LOC103626058 (uncharacterized LOC103626058)
- LOC103626652 (CRIB domain-containing protein RIC10)
- LOC103629190 (interactor of constitutive active ROPs 2, chloroplastic)
- LOC103635839 (interactor of constitutive active ROPs 4)
- LOC103636621 (uncharacterized LOC103636621)
- LOC103637336 (CRIB domain-containing protein RIC10)
- LOC103640485 (uncharacterized LOC103640485)
- LOC103645900 (CRIB domain-containing protein RIC10)
- LOC103650393 (polyprotein of EF-Ts, chloroplastic)
- LOC103651046 (interactor of constitutive active ROPs 2, chloroplastic-like)
- LOC103652930 (uncharacterized LOC103652930)
- LOC103654132 (CRIB domain-containing protein RIC5)
- LOC103654898 (CRIB domain-containing protein RIC10)
- LOC107548105 (uncharacterized LOC107548105)
- LOC109943952 (CRIB domain-containing protein RIC10)
- LOC109944106 (CRIB domain-containing protein RIC10)
- Zm00001d000058
- Zm00001d002202
- Zm00001d002208
- Zm00001d011950
- Zm00001d013198
- Zm00001d016161
- Zm00001d016585
- Zm00001d019842
- Zm00001d033486
- Zm00001d049221
- Zm00001d051432

Multi-process regulation > ROP-GTPase regulatory system > interactive protein kinase of ROP-GTPase activity (RBK/RRK) (5):
LOC100280702, LOC100193232, LOC100216690, LOC100274009, LOC100285401
